L-kynurenine degradation in Trichinella murrelli

Class: Amino-acid degradation. Proteins placed by automatic annotation (unreviewed entries).

Sub-pathway: L-alanine and anthranilate from L-kynurenine
Step 1 of 1: kynureninase (EC 3.7.1.3). Genes: Kynu (T05_3147, A0A0V0UEQ8)
  3-hydroxy-L-kynurenine + H2O = 3-hydroxyanthranilate + L-alanine + H(+) [RHEA:25143]
  L-kynurenine + H2O = anthranilate + L-alanine + H(+) [RHEA:16813]

Not placed at a step:
Other members. Genes: CCBL2 (T05_5999, A0A0V0TUX2)
